Molybdopterin biosynthesis in Azospirillum lipoferum 4B

Class: Cofactor biosynthesis. Proteins placed by automatic annotation (unreviewed entries).

Member: molybdopterin synthase (EC 2.8.1.12). Genes: moaE (AZOLI_1304, G7Z4X1)
  2 [molybdopterin-synthase sulfur-carrier protein]-C-terminal-Gly-aminoethanethioate + cyclic pyranopterin phosphate + H2O = molybdopterin + 2 [molybdopterin-synthase sulfur-carrier protein]-C-terminal Gly-Gly + 2 H(+) [RHEA:26333]
Member: molybdopterin adenylyltransferase (EC 2.7.7.75). Genes: mogA (AZOLI_p30083, G7ZEY8)
  molybdopterin + ATP + H(+) = adenylyl-molybdopterin + diphosphate [RHEA:31331]
Member: molybdopterin molybdotransferase (EC 2.10.1.1). Genes: moeA4 (AZOLI_2512, G7Z2W7), AZOLI_2513 (G7Z2W8), moeA3 (AZOLI_1092, G7Z4N3), moeA1 (AZOLI_1302, G7Z4W9), moeA2 (AZOLI_1538, G7Z7C4)
  adenylyl-molybdopterin + molybdate = Mo-molybdopterin + AMP + H(+) [RHEA:35047]
Member: GTP 3',8-cyclase (EC 4.1.99.22). Genes: moaA (AZOLI_0623, G7Z3K4)
  GTP + AH2 + S-adenosyl-L-methionine = (8S)-3',8-cyclo-7,8-dihydroguanosine 5'-triphosphate + 5'-deoxyadenosine + L-methionine + A + H(+) [RHEA:49576]
Member: cyclic pyranopterin monophosphate synthase (EC 4.6.1.17). Genes: moaC (AZOLI_1093, G7Z651)
  (8S)-3',8-cyclo-7,8-dihydroguanosine 5'-triphosphate = cyclic pyranopterin phosphate + diphosphate [RHEA:49580]
Other members. Genes: moaD (AZOLI_1303, G7Z4X0), moaB (AZOLI_p50250, G7ZHE3)
